Naphthalene degradation - Vibrio europaeus
KEGG pathway veu00626
Organism: Vibrio europaeus (Prokaryotes > Bacteria > other Gammaproteobacteria > Vibrio)
Projected from a reference pathway through KEGG orthologs, so not all of it need apply to this organism.
Class: Metabolism > Xenobiotics biodegradation and metabolism

## Reactions
  1-Hydroxymethylnaphthalene => 1-Naphthaldehyde. 1-Hydroxymethylnaphthalene + NAD+ <=> 1-Naphthaldehyde + NADH + H+ (R06917, EC 1.1.1.1). Catalysed by S-(hydroxymethyl)glutathione dehydrogenase / alcohol dehydrogenase: IXK98_23180; acetaldehyde dehydrogenase / alcohol dehydrogenase: adhE (IXK98_19400); alcohol dehydrogenase: yiaY (IXK98_06515).
  (2-Naphthyl)methanol => 2-Naphthaldehyde. (2-Naphthyl)methanol + NAD+ <=> 2-Naphthaldehyde + NADH + H+ (R06927, EC 1.1.1.1). Catalysed by S-(hydroxymethyl)glutathione dehydrogenase / alcohol dehydrogenase: IXK98_23180; acetaldehyde dehydrogenase / alcohol dehydrogenase: adhE; alcohol dehydrogenase: yiaY.
